# RNA biosynthesis > transcriptional regulation > C2C2 transcription factor superfamily > transcription factor (DOF)

Organism: Amborella trichopoda
Source: MapMan bin assignment (PLAZA 5.0)

Genes assigned to this bin (18):
- ATR0068G092
- ATR0217G004
- ATR0217G008
- ATR0217G024
- ATR0217G025
- ATR0225G023
- ATR0559G192
- ATR0564G304
- ATR0602G261
- ATR0691G319
- ATR0730G213
- ATR0733G069
- ATR0757G124
- ATR0767G018
- ATR0772G027
- ATR0772G172
- ATR0789G164
- ATR1159G069

Identifier: 15.5.1.5
Parent bin: RNA biosynthesis > transcriptional regulation > C2C2 transcription factor superfamily
